Pathway: Phosphotransferase system (PTS) - Aquella oligotrophica
KEGG pathway nba02060
Organism: Aquella oligotrophica (Prokaryotes > Bacteria > Betaproteobacteria > Aquella)
Genes are placed on KEGG's reference pathway by orthology. The organism may not use every step.
Class: Environmental Information Processing > Membrane transport

The phosphoenolpyruvate (PEP)-dependent phosphotransferase system (PTS) is a major mechanism used by bacteria for uptake of carbohydrates, particularly hexoses, hexitols, and disaccharides, where the source of energy is from PEP. The PTS consists of two general components, enzyme I (EI) and histidine phosphocarrier protein (HPr), and of membrane-bound sugar specific permeases (enzymes II). Each enzyme II (EII) complex consists of one or two hydrophobic integral membrane domains (domains C and D) and two hydrophilic domains (domains A and B). EII complexes may exist as distinct proteins or as a single multidomain protein. The PTS catalyzes the uptake of carbohydrates and their conversion into their respective phosphoesters during transport. There are four successive phosphoryl transfers in the PTS. Initial autophosphorylation of EI, using PEP as a substrate, is followed by transfer of the phosphoryl group from EI to HPr. EIIA catalyzes the self-phosphoryl transfer from HPr after which the phosphoryl group is transferred to histidine or cysteine residues of EIIB. The sugar is transported through the membrane-bound EIIC and is phosphorylated by the appropriate sugar-specific EIIB.

## Interactions and regulation (reference wiring, genes placed by orthology)
- Key: -> activation, -| inhibition, => induced expression, =| repressed expression, --- binding, -+- dissociation, ..> indirect effect, -/- lost interaction, ... state change.
- ptsP -> CUN60_07450 [ptsH] (phosphorylation)
- CUN60_07450 [ptsH] -> CUN60_07460 [nagE]; CUN60_10135 [scrA]; CUN60_07455 [manXa] (phosphorylation)
- CUN60_07455 [manXa] is linked to D-Mannose 6-phosphate (relation type not given)
- CUN60_07460 [nagE] is linked to N-Acetyl-D-glucosamine 6-phosphate (relation type not given)
- CUN60_10135 [scrA] is linked to Sucrose 6-phosphate (relation type not given)
- ptsP -> ptsP/CUN60_07450 [ptsH] (phosphorylation)
- D-Mannose is linked to CUN60_07455 [manXa] (relation type not given)
- N-Acetyl-D-glucosamine is linked to CUN60_07460 [nagE] (relation type not given)
- Sucrose is linked to CUN60_10135 [scrA] (relation type not given)

## Genes
- ptsP (CUN60_07445): phosphoenolpyruvate--protein phosphotransferase [K08483; EC 2.7.3.9]
- CUN60_07450: HPr family phosphocarrier protein [K02784]
- CUN60_07460: PTS N-acetyl-D-glucosamine transporter [K02804; EC 2.7.1.193]
- CUN60_10135: PTS sugar transporter subunit IIC [K02810; EC 2.7.1.211]
- CUN60_07455: PTS fructose transporter subunit IIA [K02793; EC 2.7.1.191]
- ptsP (CUN60_07465): phosphoenolpyruvate--protein phosphotransferase [K23993; EC 2.7.3.9, 2.7.1.202]
